Oxidative phosphorylation in Acidimicrobium ferrooxidans DSM 10331

Class: Energy metabolism. Proteins placed by automatic annotation (unreviewed entries).

Member: cytochrome-c oxidase (EC 7.1.1.9). Genes: Afer_1823 (C7M189)
  4 Fe(II)-[cytochrome c] + O2 + 8 H(+)(in) = 4 Fe(III)-[cytochrome c] + 2 H2O + 4 H(+)(out) [RHEA:11436]
